A KEGG organism pathway
Organism: Bombus impatiens (common eastern bumble bee) (Eukaryotes > Animals > Insects > Hymenoptera)
The steps and any description are KEGG's general ones. This genome's genes are matched to them by orthology.

Reactions
- Dolichyl phosphate D-mannose + [Protein]-L-serine => (Man)1 (Ser/Thr)1. Dolichyl phosphate D-mannose + [Protein]-L-serine <=> Dolichyl phosphate + G13027 (R07620, EC 2.4.1.109). Catalysed by dolichyl-phosphate-mannose-protein mannosyltransferase: twisted (100745750), 100749410.
- (GalNAc)1 (GlcNAc)1 (Man)1 (Rib-ol)1 (P)2 (Ser/Thr)1 => (GalNAc)1 (GlcNAc)1 (Man)1 (Rib-ol)2 (P)3 (Ser/Thr)1. G13093 + CDP-ribitol <=> G13094 + CMP (R12295, EC 2.7.8.-). Catalysed by fukutin-related protein: 100741147.
- (GalNAc)1 (GlcNAc)1 (Man)1 (Rib-ol)2 (Xyl)1 (P)3 (Ser/Thr)1 => (GalNAc)1 (GlcA)1 (GlcNAc)1 (Man)1 (Rib-ol)2 (Xyl)1 (P)3 (Ser/Thr)1. G13095 + UDP-D-glucuronate <=> G13096 + UDP (R12296, EC 2.4.1.-). Catalysed by beta-1,4-glucuronyltransferase 1: 100740783, 100747651.
- (GalNAc)1 (GlcA)1 (GlcNAc)1 (Man)1 (Rib-ol)2 (Xyl)1 (P)3 (Ser/Thr)1 => (GalNAc)1 (GlcA)1 (GlcNAc)1 (Man)1 (Rib-ol)2 (Xyl)2 (P)3 (Ser/Thr)1. G13096 + UDP-D-xylose <=> G13097 + UDP (R12297, EC 2.4.2.-). Catalysed by glycosyltransferase-like protein LARGE: 100748972.
- (GalNAc)1 (GlcA)1 (GlcNAc)1 (Man)1 (Rib-ol)2 (Xyl)2 (P)3 (Ser/Thr)1 => (GalNAc)1 (GlcA)2 (GlcNAc)1 (Man)1 (Rib-ol)2 (Xyl)2 (P)3 (Ser/Thr)1. G13097 + UDP-D-glucuronate <=> G13098 + UDP (R12298, EC 2.4.1.-). Catalysed by glycosyltransferase-like protein LARGE: 100748972.

This pathway is Mannose type O-glycan biosynthesis - Bombus impatiens (common eastern bumble bee).
KEGG pathway bim00515
Class: Metabolism > Glycan biosynthesis and metabolism
